Organism: Avicennia marina
Source: MapMan bin assignment (PLAZA 5.0)

Genes assigned to this bin (1):
- MSTRG.8763

MapMan bin: Photosynthesis > photophosphorylation > chlororespiration > NADH dehydrogenase-like (NDH) complex > assembly and maintenance > assembly factor (CRR1)
Identifier: 1.1.8.1.6.3
Parent bin: Photosynthesis > photophosphorylation > chlororespiration > NADH dehydrogenase-like (NDH) complex > assembly and maintenance
